# Phenylalanine metabolism - Xylophilus rhododendri
KEGG pathway xyk00360
Organism: Xylophilus rhododendri (Prokaryotes > Bacteria > Betaproteobacteria > Xylophilus)
Genes are placed on KEGG's reference pathway by orthology. The organism may not use every step.
Class: Metabolism > Amino acid metabolism

## Reactions
* trans-Cinnamate => cis-3-(3-Carboxyethenyl)-3,5-cyclohexadiene-1,2-diol. trans-Cinnamate + Oxygen + NADH + H+ <=> cis-3-(3-Carboxyethenyl)-3,5-cyclohexadiene-1,2-diol + NAD+ (R06783, EC 1.14.12.19). Catalysed by 3-phenylpropionate/trans-cinnamate dioxygenase ferredoxin reductase component: GT347_17930; 3-phenylpropionate/trans-cinnamate dioxygenase ferredoxin component: GT347_17925.
* 5-Carboxy-2-pentenoyl-CoA => (3S)-3-Hydroxyadipyl-CoA. 5-Carboxy-2-pentenoyl-CoA + H2O <=> (3S)-3-Hydroxyadipyl-CoA (R06942, EC 4.2.1.17). Catalysed by enoyl-CoA hydratase: GT347_16565.
* (3S)-3-Hydroxyadipyl-CoA => 3-Oxoadipyl-CoA. (3S)-3-Hydroxyadipyl-CoA + NAD+ <=> 3-Oxoadipyl-CoA + NADH + H+ (R06941, EC 1.1.1.157). Catalysed by 3-hydroxybutyryl-CoA dehydrogenase: GT347_10710, GT347_22230.
* Phenylpropanoate => cis-3-(Carboxy-ethyl)-3,5-cyclo-hexadiene-1,2-diol. Phenylpropanoate + Oxygen + NADH + H+ <=> cis-3-(Carboxy-ethyl)-3,5-cyclo-hexadiene-1,2-diol + NAD+ (R06782, EC 1.14.12.19). Catalysed by 3-phenylpropionate/trans-cinnamate dioxygenase ferredoxin reductase component: GT347_17930; 3-phenylpropionate/trans-cinnamate dioxygenase ferredoxin component: GT347_17925.
* Phenylpyruvate <=> L-Phenylalanine. L-Phenylalanine + 2-Oxoglutarate <=> Phenylpyruvate + L-Glutamate (R00694, EC 2.6.1.1, 2.6.1.9). Catalysed by aspartate aminotransferase: GT347_11390, GT347_11450, GT347_16620, GT347_16740, GT347_22090, GT347_22365; histidinol-phosphate aminotransferase: GT347_02995, GT347_09455.
* D-Phenylalanine => Phenylpyruvate. D-Phenylalanine + H2O + Quinone <=> Phenylpyruvate + Ammonia + Hydroquinone (R01374, EC 1.4.5.1). Catalysed by D-amino-acid dehydrogenase: GT347_03155, GT347_05270, GT347_11790.
* Phenylpyruvate => 2-Hydroxyphenylacetate. Phenylpyruvate + Oxygen <=> 2-Hydroxyphenylacetate + CO2 (R01372, EC 1.13.11.27). Catalysed by 4-hydroxyphenylpyruvate dioxygenase: hppD (GT347_22260).
* 2-Phenylacetamide => Phenylacetic acid. 2-Phenylacetamide + H2O <=> Phenylacetic acid + Ammonia (R02540, EC 3.5.1.4). Catalysed by amidase: GT347_01615, GT347_04030, GT347_11305, GT347_11695.
* L-Phenylalanine => 2-Phenylacetamide. L-Phenylalanine + Oxygen <=> 2-Phenylacetamide + CO2 (R00698, EC 1.11.1.21). Catalysed by catalase-peroxidase: katG (GT347_16985).
* L-Phenylalanine => Phenethylamine. L-Phenylalanine <=> Phenethylamine + CO2 (R00699, EC 4.1.1.28). Catalysed by aromatic-L-amino-acid/L-tryptophan decarboxylase: GT347_02115.
* Phenethylamine <=> Phenylacetaldehyde. Phenethylamine + Oxygen + H2O <=> Phenylacetaldehyde + Ammonia + Hydrogen peroxide (R02613, EC 1.4.3.21). Catalysed by primary-amine oxidase: GT347_23070.
* L-Phenylalanine => L-Tyrosine. Tetrahydrobiopterin + L-Phenylalanine + Oxygen <=> Dihydrobiopterin + L-Tyrosine + H2O (R01795, EC 1.14.16.1). Catalysed by phenylalanine-4-hydroxylase: GT347_22255.
